(R)-mevalonate biosynthesis in Leishmania donovani

Class: Metabolic intermediate biosynthesis. Proteins placed by automatic annotation (unreviewed entries).

Sub-pathway: (R)-mevalonate from acetyl-CoA
Step 3 of 3: hydroxymethylglutaryl-CoA reductase (NADPH) (EC 1.1.1.34). Genes: LdCL_300037900 (A0A3S7X3U0)
  (R)-mevalonate + 2 NADP(+) + CoA = (3S)-3-hydroxy-3-methylglutaryl-CoA + 2 NADPH + 2 H(+) [RHEA:15989]
